Organism: Mus musculus (translated from human by orthology)
Evidence: text mining, prediction, high-throughput screens or automatic expansion of pathway diagrams; not curated as such by hand

Text-mined or predicted regulation:
- Transcription factors without a cited paper, each regulates transcription of [this gene product]: Cebpa [HOCOMOCO, PAZAR, DoRothEA confidence C]; Ctcf, Fos, Foxa1, Gata2, Gata3, Hnf4a, Stat1, Tfap2c [PAZAR, DoRothEA confidence D]; Ets1, Tal1 [ARACNe-GTEx, PAZAR, DoRothEA confidence D]

Target: Rbms2
Identifier: Q8VC70
Protein name: RNA-binding motif, single-stranded-interacting protein 2